A KEGG organism pathway
Organism: Tessaracoccus flavus (Prokaryotes > Bacteria > Actinomycetota > Tessaracoccus)
Projected from a reference pathway through KEGG orthologs, so not all of it need apply to this organism.

[Interactions and regulation (reference wiring, genes placed by orthology)]
  Orthophosphate is linked to the complex of RPIT_01755 [pstB] + RPIT_01760 [pstA] + RPIT_01765 [pstC] + RPIT_01770 [pstS] (relation type not given).
  Teichoic acid is linked to RPIT_00525 [tagG] (relation type not given).
  Lipo-oligosaccharide is linked to the complex of RPIT_01235 [nodI] + RPIT_01240 [nodJ] (relation type not given).
  Thiamine is linked to the complex of RPIT_01625 [thiQ] + RPIT_01630 [thiP] + RPIT_01635 [thiB] (relation type not given).
  Fe3+ is linked to the complex of RPIT_06405 [afuC] + RPIT_06400 [afuB] + RPIT_06395 [afuA] (relation type not given).
  L-Glutamate is linked to the complex of RPIT_04245 [gluA] + RPIT_04230 [gluD] + RPIT_04235 [gluC] (relation type not given).
  Lipoprotein is linked to RPIT_08460 [lolD] (relation type not given).
  Betaine/Choline/L-Proline is linked to the complex of RPIT_11740 [proV] + RPIT_11745 [proW] + RPIT_11755 [proX]/RPIT_11750 [proX] (relation type not given).
  Betaine/Choline/L-Proline is linked to the complex of RPIT_11720 [opuA] + RPIT_11725 [opuBD]/RPIT_11730 [opuBD] + RPIT_11735 [opuC] (relation type not given).
  Galactose oligosaccharide/Cyclomaltodextrin/Maltodextrin is linked to the complex of RPIT_02095 [ganQ] + RPIT_02090 [ganP] + RPIT_02085 [cycB] (relation type not given).
  Melibiose/Raffinose/Isomaltotriose is linked to the complex of RPIT_03250 [msmG]/RPIT_08855 [msmG]/RPIT_11400 [msmG] + RPIT_03255 [msmF]/RPIT_08860 [msmF]/RPIT_11395 [msmF] + RPIT_03260 [msmE]/RPIT_08865 [msmE]/RPIT_11390 [msmE] (relation type not given).
  D-Methionine is linked to the complex of RPIT_00725 [metN] + RPIT_00720 [metI] + RPIT_00715 [metQ] (relation type not given).
  Sucrose/Maltose/alpha,alpha-Trehalose is linked to the complex of RPIT_01900 [aglE] + RPIT_01890 [aglG] + RPIT_01895 [aglF] (relation type not given).
  Aldotetraouronic acid is linked to the complex of RPIT_11640 [lplC] + RPIT_11645 [lplB] + RPIT_11635 [lplA] (relation type not given).
  Oligopeptide is linked to the complex of RPIT_14715 [oppF] + RPIT_14720 [oppD] + RPIT_14725 [oppC] + RPIT_14730 [oppB] + RPIT_14735 [oppA] (relation type not given).
  N-Acetyl-D-glucosamine is linked to RPIT_12220 [ngcE] (relation type not given).
  Glutathione is linked to the complex of RPIT_10020 [gsiD] + RPIT_10025 [gsiC] + RPIT_10030 [gsiB] (relation type not given).
  Cellobiose is linked to the complex of RPIT_12750 [cebG] + RPIT_12745 [cebF] + RPIT_12740 [cebE] (relation type not given).
  Adenosine/Inosine/Uridine is linked to the complex of RPIT_09785 [bmpA] + RPIT_09770 [nupC] + RPIT_09780 [nupA] + RPIT_09775 [nupB] (relation type not given).
  Zinc cation is linked to the complex of RPIT_05070 [znuC] + RPIT_05065 [znuB] + RPIT_05075 [znuA] (relation type not given).
  D-Xylose is linked to RPIT_11995 [xylG] (relation type not given).
  AI-2/D-Ribose/D-Xylose is linked to the complex of RPIT_11505 [rbsA]/RPIT_13285 [rbsA] + RPIT_13280 [rbsC]/RPIT_11500 [rbsC] + RPIT_13270 [rbsB]/RPIT_11495 [rbsB] (relation type not given).
  D-Galactofuranose is linked to the complex of RPIT_01295 [ytfQ] + RPIT_01300 [ytfR] + RPIT_01305 [ytfT] (relation type not given).
  Biotin is linked to the complex of RPIT_04190 [bioN] + RPIT_04185 [bioM] + RPIT_04180 [bioY] (relation type not given).
  Biotin is linked to the complex of RPIT_08510 [ecfT] + RPIT_04180 [bioY] (relation type not given).
  myo-Inositol is linked to the complex of RPIT_03295 [inositol transport system ATP-binding protein] + RPIT_03290 [inositol transport system permease protein] + RPIT_03300 [inositol transport system substrate-binding protein] (relation type not given).

[Genes]
  RPIT_06395: iron ABC transporter substrate-binding protein [K02012]
  RPIT_06400: iron transporter permease [K02011]
  RPIT_06405: polyamine ABC transporter ATP-binding protein [K02010; EC 7.2.2.7]
  RPIT_01635: thiamine ABC transporter substrate-binding protein [K02064]
  RPIT_01630: iron ABC transporter permease [K02063]
  RPIT_01625: hypothetical protein [K02062; EC 7.6.2.15]
  RPIT_11755: hypothetical protein [K02002]
  RPIT_11750: glycine/betaine ABC transporter substrate-binding protein [K02002]
  RPIT_11745: glycine/betaine ABC transporter [K02001]
  RPIT_11740: glycine betaine ABC transporter ATP-binding protein [K02000; EC 7.6.2.9]
  RPIT_11735: glycine/betaine ABC transporter [K05845]
  RPIT_11725: ABC transporter permease [K05846]
  RPIT_11730: ABC transporter permease [K05846]
  RPIT_11720: ABC transporter ATP-binding protein [K05847; EC 7.6.2.9]
  RPIT_02085: maltose ABC transporter substrate-binding protein [K15770]
  RPIT_02090: maltose ABC transporter permease [K15771]
  RPIT_02095: sugar ABC transporter permease [K15772]
  RPIT_03260: sugar ABC transporter substrate-binding protein [K10117]
  RPIT_08865: sugar ABC transporter substrate-binding protein [K10117]
  RPIT_11390: sugar ABC transporter substrate-binding protein [K10117]
  RPIT_03255: sugar ABC transporter permease [K10118]
  RPIT_08860: sugar ABC transporter permease [K10118]
  RPIT_11395: sugar ABC transporter permease [K10118]
  RPIT_03250: sugar ABC transporter permease [K10119]
  RPIT_08855: ABC transporter permease [K10119]
  RPIT_11400: thiamine ABC transporter ATP-binding protein [K10119]
  RPIT_01900: sugar ABC transporter substrate-binding protein [K10232]
  RPIT_01895: sugar ABC transporter permease [K10233]
  RPIT_01890: sugar ABC transporter permease [K10234]
  RPIT_11635: sugar ABC transporter substrate-binding protein [K17318]
  RPIT_11645: sugar ABC transporter permease [K17319]
  RPIT_11640: sugar ABC transporter permease [K17320]
  RPIT_12220: carbohydrate ABC transporter, N-acetylglucosamine/diacetylchitobiose-binding protein [K10200]
  RPIT_12740: ABC transporter substrate-binding protein [K10240]
  RPIT_12745: ABC transporter permease [K10241]
  RPIT_12750: sugar ABC transporter permease [K10242]
  RPIT_12840: hypothetical protein [K23545]
  RPIT_12830: hypothetical protein [K23546]
  RPIT_12835: hypothetical protein [K23547]
  RPIT_02935: sugar ABC transporter substrate-binding protein [K10546]
  RPIT_11975: sugar ABC transporter substrate-binding protein [K10546]
  RPIT_02925: ABC transporter permease [K10547]
  RPIT_11980: sugar ABC transporter permease [K10547]
  RPIT_02930: ABC transporter ATP-binding protein [K10548; EC 7.5.2.-]
  RPIT_11985: ABC transporter ATP-binding protein [K10548; EC 7.5.2.-]
  RPIT_09785: BMP family ABC transporter substrate-binding protein [K07335]
  RPIT_09775: ABC transporter permease [K23535]
  RPIT_09770: ABC transporter permease [K23536]
  RPIT_09780: heme ABC transporter ATP-binding protein [K23537]
  RPIT_13270: hypothetical protein [K10439]
  RPIT_11495: BMP family ABC transporter substrate-binding protein [K10439]
  RPIT_13280: dolichyl-phosphate beta-glucosyltransferase [K10440]
  RPIT_11500: ribose ABC transporter permease [K10440]
  RPIT_11505: D-xylose ABC transporter ATP-binding protein [K10441; EC 7.5.2.7]
  RPIT_13285: sugar ABC transporter ATP-binding protein [K10441; EC 7.5.2.7]
  RPIT_01295: LacI family transcriptional regulator [K23508]
  RPIT_01305: sugar ABC transporter permease [K23509]
  RPIT_01300: sugar ABC transporter ATP-binding protein [K10820; EC 7.5.2.9]
  RPIT_11995: sugar ABC transporter ATP-binding protein [K10545; EC 7.5.2.10]
  RPIT_03300: hypothetical protein [K17213]
  RPIT_03290: sugar ABC transporter permease [K17214]
  RPIT_03295: D-xylose ABC transporter ATP-binding protein [K17215]
  RPIT_01770: phosphate ABC transporter substrate-binding protein PstS [K02040]
  RPIT_01765: phosphate ABC transporter permease subunit PstC [K02037]
  RPIT_01760: phosphate ABC transporter, permease protein PstA [K02038]
  RPIT_01755: phosphate ABC transporter ATP-binding protein [K02036; EC 7.3.2.1]
  RPIT_04235: amino acid ABC transporter permease [K10006]
  RPIT_04230: polar amino acid ABC transporter permease [K10007]
  RPIT_04245: glutamate ABC transporter ATP-binding protein [K10008; EC 7.4.2.1]
  RPIT_00715: ABC transporter [K02073]
  RPIT_00720: metal ABC transporter permease [K02072]
  RPIT_00725: methionine ABC transporter ATP-binding protein [K02071]
  RPIT_14735: peptide ABC transporter substrate-binding protein [K15580]
  RPIT_14730: ABC transporter permease [K15581]
  RPIT_14725: peptide ABC transporter permease [K15582]
  RPIT_14720: methionine ABC transporter ATP-binding protein [K15583]
  RPIT_14715: peptide ABC transporter ATP-binding protein [K10823]
  RPIT_10030: ABC transporter substrate-binding protein [K13889]
  RPIT_10025: ABC transporter permease [K13890]
  RPIT_10020: ABC transporter permease [K13891]
  RPIT_05075: hypothetical protein [K09815]
  RPIT_05065: metal ABC transporter [K09816]
  RPIT_05070: ABC transporter ATP-binding protein [K09817; EC 7.2.2.20]
  RPIT_04180: hypothetical protein [K03523]
  RPIT_04190: hypothetical protein [K16783]
  RPIT_04185: cobalt ABC transporter ATP-binding protein [K16784; EC 7.6.2.-]
  RPIT_08510: hypothetical protein [K16785]
  RPIT_00525: hypothetical protein [K09692]
  RPIT_01240: hypothetical protein [K09694]
  RPIT_01235: ABC transporter [K09695]
  RPIT_08460: hypothetical protein [K09810; EC 7.6.2.-]
  RPIT_05300: cell division protein [K09811]
  RPIT_05295: cell division ATP-binding protein FtsE [K09812]
  RPIT_12890: multidrug ABC transporter ATP-binding protein [K18887]
  RPIT_12895: multidrug ABC transporter ATP-binding protein [K18888]
  RPIT_12930: thiol reductant ABC exporter subunit CydD [K16013]

This pathway is ABC transporters - Tessaracoccus flavus.
KEGG pathway tfl02010
Class: Environmental Information Processing > Membrane transport
